Pathway: C5-Branched dibasic acid metabolism - Constantimarinum furrinae
KEGG pathway alti00660
Organism: Constantimarinum furrinae (Prokaryotes > Bacteria > Bacteroidota > Constantimarinum)
The steps and any description are KEGG's general ones. This genome's genes are matched to them by orthology.
Only part of this genome's gene assignments is listed here.
Class: Metabolism > Carbohydrate metabolism

[Reactions]
- Itaconate <=> Itaconyl-CoA. ATP + Itaconate + CoA <=> ADP + Orthophosphate + Itaconyl-CoA (R02404, EC 6.2.1.5). Catalysed by succinyl-CoA synthetase alpha subunit: ALE3EI_2144; succinyl-CoA synthetase beta subunit: ALE3EI_1781.
